Gut microbiome atlas model msp_0095, a genome-scale metabolic model of unclassified Ruminococcaceae (metagenomic species pangenome msp_0095): subsystems with one or two reactions
The model file names no subsystems; reactions are grouped by the subsystem or pathway that their identifiers have in BiGG, VMH, KEGG or MetaCyc, so a group may be only a fragment of its pathway.

1. Pyrophosphate phosphohydrolase, EC 3.6.1.1
   H2O + PPi => 2 Phosphate + 2 H+  (cytosol)
Subsystem: (aminomethyl)phosphonate degradation

1. pyruvate:NAD+ 2-oxidoreductase (CoA-acetylating), EC 1.2.4.1, 1.8.1.4, 2.3.1.12, 1.2.1.51
   NAD + CoA + Pyruvate => NADH + CO2 + Acetyl-CoA  (cytosol)
Subsystem: pyruvate fermentation to acetate and lactate I

1. Superoxide:superoxide oxidoreductase, EC 1.15.1.1
   2 O2- => O2 + H2O2  (cytosol)
Subsystem: superoxide radicals degradation

1. D-Glucose-1-phosphate phosphohydrolase, EC 3.1.3.10
   H2O + Glucose-1-phosphate => Phosphate + D-Glucose + H+  (cytosol)
Subsystem: glucose and glucose-1-phosphate degradation

1. L-Alanine racemase, EC 5.1.1.1
   L-Alanine <=> D-Alanine  (cytosol)
2. D-AlanineD-Alanine ligase (ADP-forming), EC 6.3.2.4
   ATP + 2 D-Alanine => ADP + Phosphate + H+ + Ala-Ala  (cytosol)
Subsystem: D-Alanine metabolism

1. (S)-3-Hydroxy-3-methylglutaryl-CoA acetoacetate-lyase, EC 4.1.3.4
   HMG-CoA <=> Acetyl-CoA + Acetoacetate  (cytosol)
2. Succinyl-CoA:3-oxo-acid CoA-transferase, EC 2.8.3.5
   Succinyl-CoA + Acetoacetate <=> Succinate + Acetoacetyl-CoA  (cytosol)
Subsystem: Synthesis and degradation of ketone bodies

1. GTP 7,8-8,9-dihydrolase, EC 3.5.4.16
   H2O + GTP => Formate + H+ + 7,8-Dihydroneopterin 3'-triphosphate  (cytosol)
Subsystem: superpathway of chorismate metabolism

1. O-Acetyl-L-homoserine acetate-lyase (adding methanethiol), EC 2.5.1.49, 4.2.99.10
   MTTL + O-Acetyl-L-homoserine => Acetate + L-Methionine + H+  (cytosol)
Subsystem: S-methyl-5-thio-alpha-D-ribose 1-phosphate degradation II

1. UDPglucose:D-glucose-6-phosphate 1-alpha-D-glucosyltransferase, EC 2.4.1.15
   UDP-glucose + D-glucose-6-phosphate <=> UDP + Trehalose 6-phosphate  (cytosol)
Subsystem: trehalose biosynthesis I

1. Propanoate:CoA ligase (AMP-forming), EC 6.2.1.17, 6.2.1.1
   ATP + CoA + H+ + Propionate => PPi + AMP + Propionyl-CoA  (cytosol)
Subsystem: beta-alanine biosynthesis II

1. Phosphoenolpyruvate:glycerone phosphotransferase, EC 2.7.1.121
   Phosphoenolpyruvate + Glycerone => Pyruvate + Glycerone-phosphate  (cytosol)
Subsystem: glycerol degradation V

1. D-Fructose 6-phosphate:D-glyceraldehyde-3-phosphate glycolaldehyde, EC 2.2.1.1
   D-fructose-6-phosphate + Glyceraldehyde3-phosphate <=> D-Xylulose5-phosphate + D-Erythrose4-phosphate  (cytosol)
2. Sedoheptulose 1,7-bisphosphate D-glyceraldehyde-3-phosphate-lyase, EC 4.1.2.13
   Sedoheptulose 1,7-bisphosphate <=> Glycerone-phosphate + D-Erythrose4-phosphate  (cytosol)
Subsystem: Carbon fixation in photosynthetic organisms

1. UDP galactose:undecaprenyl-phosphate galactose phosphotransferase, EC 2.7.8.6
   UDP-galactose + Undecaprenylphosphate <=> UMP + alpha-D-Galactosyl-diphosphoundecaprenol  (cytosol)
Subsystem: succinoglycan biosynthesis

1. ATP:Sedoheptulose 7-phosphate 1-phosphotransferase, EC 2.7.1.11
   ATP + Sedoheptulose7-phosphate => ADP + Sedoheptulose 1,7-bisphosphate  (cytosol)
Subsystem: sedoheptulose bisphosphate bypass

1. L-Aspartate-4-semialdehyde hydro-lyase (adding pyruvate and, EC 4.2.1.52
   Pyruvate + L-Aspartate4-semialdehyde => 2 H2O + H+ + Dihydrodipicolinate  (cytosol)
Subsystem: L-lysine biosynthesis I

1. 2-Furoate:CoA ligase (AMP-forming), EC 6.2.1.31
   ATP + CoA + H+ + 2-Furoate => PPi + AMP + 2-Furoyl-CoA  (cytosol)
Subsystem: Furfural degradation

1. (R)-Propane-1,2-diol:NAD+ oxidoreductase, EC 1.1.1.77
   NADH + H+ + D-Lactaldehyde => NAD + (R)-1,2-Propanediol  (cytosol)
Subsystem: methylglyoxal degradation VI

1. O3-Acetyl-L-serine acetate-lyase (adding hydrogen sulfide), EC 2.5.1.47
   O-Acetyl-L-serine + Selenide <=> Acetate + H+ + Selenocysteine  (cytosol)
Subsystem: superpathway of seleno-compound metabolism

1. Estrone 3-sulfate sulfohydrolase, EC 3.1.6.1
   H2O + Estrone 3-sulfate => Sulfate + H+ + Estrone  (cytosol)
Subsystem: Steroid hormone biosynthesis

1. D-threo-2,4-diaminopentanoate:NADP+ oxidoreductase(phosphorylating), EC 1.2.1.12, 1.4.1.12
   H2O + NADP + 2,4-Diaminopentanoate <=> NADPH + NH3 + H+ + 2-Amino-4-oxopentanoate  (cytosol)
Subsystem: D-Arginine and D-ornithine metabolism

1. 3-Ketolactose galactohydrolase, EC 3.2.1.23
   H2O + 3-Ketolactose => beta-D-Glucose + 3-Keto-beta-D-galactose  (cytosol)
Subsystem: lactose degradation II

1. 2-Oxo-5-methyl-cis-muconate carboxy-lyase, EC 4.1.1.77
   H+ + 2-Oxo-5-methyl-cis-muconate => CO2 + 2-Hydroxy-cis-hex-2,4-dienoate  (cytosol)
Subsystem: Xylene degradation

1. AMID5, EC 3.5.1.4
   H2O + Acrylamide => NH3 + Acrylate  (cytosol)
2. phenylacetonitrile aminohydrolase, EC 3.5.5.1
   NH3 + PACT => 2 H2O + H+ + Benzyl cyanide  (cytosol)
Subsystem: Styrene degradation

1. UDP-N-acetyl-D-mannosamine:N-acetyl-beta-D-, EC 2.4.1.187
   UDP-N-acetyl-D-mannosamine + Undecaprenyl diphospho N-acetyl-glucosamine <=> UDP + N-Acetyl-beta-D-mannosaminyl-1,4-N-acetyl-D- glucosaminyldiphosphoundecaprenol  (cytosol)
Subsystem: poly(ribitol phosphate) wall teichoic acid biosynthesis I (B. subtilis)

1. (S)-3-Hydroxybutanoyl-CoA:NADP+ oxidoreductase, EC 1.1.1.157
   NADPH + H+ + Acetoacetyl-CoA => NADP + 3-Hydroxybutanoyl-CoA  (cytosol)
Subsystem: acetyl-CoA fermentation to butanoate II

1. FMNH2:NAD+ oxidoreductase, EC 1.5.1.29
   NADH + FMN + H+ => NAD + FMNH2  (cytosol)
2. FMNH2:NADP+ oxidoreductase, EC 1.5.1.29
   NADPH + FMN + H+ => NADP + FMNH2  (cytosol)
Subsystem: Butirosin and neomycin biosynthesis

1. cis-2-Methyl-5-isopropylhexa-2,5-dienoyl-CoA hydro-lyase, EC 4.2.1.17
   H2O + cis-2-Methyl-5-isopropylhexa-2,5-dienoyl-CoA <=> 3-Hydroxy-2,6-dimethyl-5-methylene-heptanoyl-CoA  (cytosol)
2. trans-2-Methyl-5-isopropylhexa-2,5-dienoyl-CoA hydro-lyase, EC 4.2.1.17
   H2O + trans-2-Methyl-5-isopropylhexa-2,5-dienoyl-CoA <=> 3-Hydroxy-2,6-dimethyl-5-methylene-heptanoyl-CoA  (cytosol)
Subsystem: Limonene and pinene degradation

1. rxn04285, EC 2.6.1.89
   2-Oxoglutarate + dTDP-3-amino-3,6-dideoxy-D-glucose => L-Glutamate + dTDP-3-oxo-6-deoxy-D-glucose  (cytosol)
2. rxn04288, EC 2.6.1.-
   2-Oxoglutarate + dTDP-3-amino-3,4,6-trideoxy-D-glucose => L-Glutamate + dTDP-3-oxo-4,6-dideoxy-D-glucose  (cytosol)
Subsystem: Polyketide sugar unit biosynthesis

1. vestitone:NADP+ oxidoreductase, EC 1.3.1.45
   NADPH + H+ + 2'-Hydroformononetin <=> NADP + Vestitone  (cytosol)
Subsystem: Isoflavonoid biosynthesis

1. sedoheptulose-7-phosphate:D-glyceraldehyde-3-phosphate, EC 2.2.1.1
   ribose-5-phosphate + Aminofructose 6-phosphate => Sedoheptulose7-phosphate + Iminoerythrose 4-phosphate  (cytosol)
Subsystem: Biosynthesis of ansamycins

1. alcohol:NAD+ oxidoreductase, EC 1.1.1.1
   NADH + H+ + 1-Naphthaldehyde => NAD + 1-Naphthalenemethanol  (cytosol)
2. alcohol:NAD+ oxidoreductase, EC 1.1.1.1
   NADH + H+ + 2-Naphthaldehyde => NAD + (2-Naphthyl)methanol  (cytosol)
Subsystem: Naphthalene degradation

1. 1,2-Dihydronaphthalene-1,2-diol dehydrogenase, EC 1.3.1.20
   NADP + 1,2-Dihydronaphthalene-1,2-diol => NADPH + H+ + 1,2-Naphthalenediol  (cytosol)
Subsystem: Metabolism of xenobiotics by cytochrome P450

1. S-adenosyl-L-methionine:precorrin-1 C-methyltransferase, EC 2.1.1.107
   S-Adenosyl-homocysteine + H+ + Precorrin 2 => S-Adenosyl-L-methionine + Precorrin 1  (cytosol)
2. S-adenosyl-L-methionine:uroporphyrinogen-III C-methyltransferase, EC 2.1.1.107
   S-Adenosyl-homocysteine + H+ + Precorrin 1 => S-Adenosyl-L-methionine + UroporphyrinogenIII  (cytosol)
Subsystem: adenosylcobalamin biosynthesis II (aerobic)

1. S-adenosyl-L-methionine:sarcosine N-methyltransferase, EC 2.1.1.156, 2.1.1.157
   S-Adenosyl-L-methionine + Sarcosine => S-Adenosyl-homocysteine + H+ + Dimethylglycine  (cytosol)
2. S-adenosyl-L-methionine:N,N-dimethylglycine N-methyltransferase, EC 2.1.1.157
   S-Adenosyl-homocysteine + H+ + BET => S-Adenosyl-L-methionine + Dimethylglycine  (cytosol)
Subsystem: glycine betaine biosynthesis IV (from glycine)

1. fatty-acid--CoA ligase (tetradecanoate), EC 6.2.1.3
   ATP + CoA + H+ + Myristic acid => PPi + AMP + Myristoyl-CoA  (cytosol)
Subsystem: long-chain fatty acid activation

1. GDPmannose:dolichyl-phosphate O-beta-D-mannosyltransferase, EC 2.4.1.83
   GDP-mannose + Dolichyl phosphate <=> GDP + Dolichyl phosphate D-mannose  (cytosol)
Subsystem: N-Glycan biosynthesis

1. S-(5-deoxy-D-ribos-5-yl)-L-homocysteine homocysteine-lyase, EC 4.4.1.21
   S-Ribosylhomocysteine => Homocysteine + 4-5-dihydroxy-2-3-pentanedione  (cytosol)
Subsystem: S-adenosyl-L-methionine cycle I

1. rxn06663, EC 1.1.1.101
   NADPH + H+ + O-Alkylglycerone phosphate => NADP + 1-Alkyl-sn-glycero-3-phosphate  (cytosol)
2. Acetyl-CoA:1-alkyl-sn-glycero-3-phosphate 2-O-acetyltransferase, EC 2.3.1.51
   Acyl-CoA + 1-Alkyl-sn-glycero-3-phosphate => CoA + 2-Acyl-1-alkyl-sn-glycero-3-phosphate  (cytosol)
Subsystem: Ether lipid metabolism

1. CDPabequose:D-mannosyl-L-rhamnosyl-D-galactose-1-diphospholipid, EC 2.4.1.60
   CDP-abequose + D-Mannosyl-L-rhamnosyl-D-galactose-1-diphospholipid <=> CDP + D-Abequosyl-D-mannosyl-rhamnosyl-D-galactose-1-diphospholipid  (cytosol)
Subsystem: Salmonella enterica serotype O:4 O antigen biosynthesis (group B1)

1. S-adenosyl-L-methionine:methylarsonite As-methyltransferase, EC 2.1.1.137
   S-Adenosyl-L-methionine + Methylarsonite <=> S-Adenosyl-homocysteine + 2 H+ + Cacodylate  (cytosol)
Subsystem: arsenate detoxification I (glutaredoxin)

1. Penicillin hydrolase, EC 3.5.2.6
   H2O + Penam => H+ + Penicilloic acid  (cytosol)
Subsystem: Penicillin and cephalosporin biosynthesis

1. rxn07456, EC 6.3.5.5
   2 ATP + NH3 + H2CO3 => 2 ADP + Phosphate + H+ + Carbamoylphosphate  (cytosol)
Subsystem: UREA CYCLE

1. D-Ala-D-Ala dipeptidase, EC 3.4.13.22, 3.4.17.14
   H2O + Ala-Ala <=> 2 D-Alanine  (cytosol)
Subsystem: vancomycin resistance I

1. rxn07489, EC 3.1.3.-
   H2O + L-Galactose 1-phosphate => Phosphate + H+ + L-Galactose  (cytosol)
2. L-ascorbate 6-phosphate lactonase, EC 3.1.1.-
   H2O + L-Ascorbate 6-phosphate => 3-keto-L-gulonate-6-phosphate  (cytosol)
Subsystem: Ascorbate and aldarate metabolism

1. 3-hydroxy-5-methylhex-4-enoyl-CoA hydro-lyase, EC 4.2.1.17
   H2O + (2E)-5-Methylhexa-2,4-dienoyl-CoA => 3-Hydroxy-5-methylhex-4-enoyl-CoA  (cytosol)
2. 3-hydroxy-5-methylhex-4-enoyl-CoA:NAD+ oxidoreductase, EC 1.1.1.35
   NADH + H+ + 5-Methyl-3-oxo-4-hexenoyl-CoA => NAD + 3-Hydroxy-5-methylhex-4-enoyl-CoA  (cytosol)
Subsystem: Geraniol degradation

1. 2-Oxogluterate dehydrogenase, EC 1.2.4.2, 1.8.1.4, 2.3.1.61
   NAD + CoA + 2-Oxoglutarate => NADH + CO2 + Succinyl-CoA  (cytosol)
Subsystem: superpathway of cytosolic glycolysis (plants), pyruvate dehydrogenase and TCA cycle

1. enoyl-[acyl-carrier-protein] reductase (NADH) (n-C16:0), EC 1.3.1.9
   NADH + H+ + (2E)-Hexadecenoyl-[acp] => NAD + Palmitoyl-ACP  (cytosol)
2. fatty-acyl-ACP hydrolase, EC 3.1.2.14
   H2O + Palmitoyl-ACP => H+ + Palmitate + ACP  (cytosol)
Subsystem: superpathway of fatty acid biosynthesis II (plant)

1. enoyl-[acyl-carrier-protein] reductase (NADPH) (n-C16:0), EC 1.3.1.10
   NADPH + H+ + (2E)-Hexadecenoyl-[acp] => NADP + Palmitoyl-ACP  (cytosol)
Subsystem: palmitate biosynthesis I (animals and fungi)

1. ketol-acid reductoisomerase (2-Acetolactate), EC 1.1.1.86
   NADPH + H+ + 2-Aceto-2-hydroxybutanoate => NADP + 2,3-Dihydroxy-3-methylvalerate  (cytosol)
Subsystem: superpathway of branched chain amino acid biosynthesis

1. Spermidine acetyltransferase, EC 2.3.1.57
   Acetyl-CoA + Spermidine => CoA + H+ + N1-Acetylspermidine  (cytosol)
Subsystem: spermine and spermidine degradation I

1. stearoyl-glycerol-3-phosphate O-acyltransferase, EC 2.3.1.15
   Glycerol-3-phosphate + strcoa => CoA + 1-octadecanoyl-sn-glycerol 3-phosphate  (cytosol)
Subsystem: superpathway of phospholipid biosynthesis I (bacteria)

1. 1,5-anhydro-D-mannitol:NADP+ oxidoreductase, EC 1.1.1.292
   NADPH + H+ + 1,5-Anhydro-D-fructose => NADP + 1,5-Anhydro-D-mannitol  (cytosol)
Subsystem: 1,5-anhydrofructose degradation

1. retinol: NADP+ oxidoreductase, EC 1.1.1.-, 1.1.1.300
   NADPH + H+ + Retinal => NADP + Retinol  (cytosol)
Subsystem: Retinol metabolism

1. S-sulfanylglutathione:oxygen oxidoreductase, EC 1.13.11.18
   H2O + O2 + S-Sulfanylglutathione => GSH + Sulfite  (cytosol)
Subsystem: sulfide oxidation III (persulfide dioxygenase)

1. ATP synthase (four protons for one ATP) (periplasm), EC 3.6.3.14, 7.1.2.2
   ADP [cytosol] + Phosphate [cytosol] + 4 H+ [extracellularC] => H2O [cytosol] + ATP [cytosol] + 3 H+ [cytosol]
Subsystem: ATP biosynthesis

1. 4-Methyl-2-oxopentanoate:NAD+ oxidoreductase, EC 1.2.1.25
   ADP + Phosphate + Isovaleryl-CoA => ATP + CoA + Isovaleric acid  (cytosol)
Subsystem: L-leucine degradation I